Aeromonas rivipollensis DSM 24593

Carbohydrate-active enzymes of this genome, by CAZy family (locus or protein name [GenBank protein]).
Taxonomy ID: 948519
Lineage: cellular organisms; Bacteria; Pseudomonadati; Pseudomonadota; Gammaproteobacteria; Aeromonadales; Aeromonadaceae; Aeromonas
Glycoside Hydrolases (GH) in 48 proteins; GlycosylTransferases (GT) in 35 proteins; Carbohydrate Esterases (CE) in 3 proteins; Auxiliary Activitys (AA) in 1 proteins; Carbohydrate-Binding Modules (CBM) in 15 proteins

GH1
  Aerorivi_02471 (BglC) [XLU00620.1]
  Aerorivi_02640 (BglH) [XLU00781.1]
  Aerorivi_00503 (GmuD) [XLT98761.1]
GH2
  Aerorivi_04481 (EbgA) [XLU02498.1]
  Aerorivi_00216 (LacZ) [XLT98501.1]
GH3
  Aerorivi_02467 (BglX) [XLU00616.1]
GH8
  Aerorivi_03863 (BcsZ) [XLU01916.1]
GH9
  Aerorivi_03326 [XLU01436.1]
  Aerorivi_03327 (fragment) [XLU01437.1]
GH13
  Aerorivi_00496 (TreA) [XLT98754.1]
  Aerorivi_04196 (NplT) [XLU02223.1]
  Aerorivi_01221 (MalS) [XLT99434.1]
  Aerorivi_02614 (Amy_2) [XLU00757.1]
  Aerorivi_00682 (Amy_1) [XLT98931.1]
GH18+CBM5+CBM5
  Aerorivi_00901 (Chia_1) [XLT99141.1]
GH19+CBM5
  Aerorivi_02194 (Cel5A) [XLU00356.1]
GH20
  Aerorivi_03329 [XLU01439.1]
  Aerorivi_03151 (ChB) [XLU01274.1]
GH23
  Aerorivi_01960 (Mltf_1) [XLU00142.1]
  Aerorivi_04308 (Mltf_3) [XLU02335.1]
  Aerorivi_00880 (Mltd_1) [XLT99120.1]
  Aerorivi_02104 (Mltf_2) [XLU00274.1]
  Aerorivi_00547 (MltC) [XLT98800.1]
  Aerorivi_01305 (Slt_1) [XLT99514.1]
  Aerorivi_03121 (Slt_2) [XLU01246.1]
GH23+CBM50+CBM50+CBM50
  Aerorivi_03115 (Mltd_2) [XLU01240.1]
GH24
  Aerorivi_02732 [XLU00871.1]
  Aerorivi_00854 [XLT99095.1]
  Aerorivi_02546 [XLU00691.1]
GH32
  Aerorivi_01463 (ScrB) [XLT99663.1]
GH36
  Aerorivi_02767 (RafA) [XLU00904.1]
GH63
  Aerorivi_03345 (YgjK) [XLU01455.1]
GH73
  Aerorivi_01644 (FlgJ) [XLT99837.1]
GH77
  Aerorivi_03811 (MalQ) [XLU01880.1]
GH84
  Aerorivi_03203 (NagJ) [XLU01324.1]
GH94
  Aerorivi_01202 [XLT99417.1]
GH102
  Aerorivi_02216 (MltA) [XLU00378.1]
GH103
  Aerorivi_03139 (Mltb_2) [XLU01262.1]
  Aerorivi_02429 (Mltb_1) (fragment) [XLU00583.1]
  Aerorivi_03479 (Mltb_3) [XLU01576.1]
GHnc
  Aerorivi_04701 [XLU02698.1]
  Aerorivi_03927 [XLU01969.1]
GT1
  Aerorivi_00765 [XLT99006.1]
GT2
  Aerorivi_03865 (BcsA) [XLU01918.1]
  Aerorivi_01585 (Wbbl_1) [XLT99782.1]
  Aerorivi_04513 (Wbbl_2) [XLU02524.1]
  Aerorivi_01224 (YfdH) [XLT99437.1]
  Aerorivi_03604 [XLU01695.1]
  Aerorivi_00881 (ArnC) [XLT99121.1]
  Aerorivi_00120 (SunS) [XLT98408.1]
GT2+GTnc
  Aerorivi_01583 [XLT99780.1]
GT4
  Aerorivi_01598 (PglJ) [XLT99793.1]
  Aerorivi_01596 (PglH) [XLT99791.1]
  Aerorivi_01599 (PglA) (fragment) [XLT99794.1]
GT4+CE4
  Aerorivi_04515 [XLU02526.1]
GT5
  Aerorivi_00534 (GlgA) [XLT98787.1]
GT9
  Aerorivi_00121 (RfaF) [XLT98409.1]
  Aerorivi_00119 [XLT98407.1]
  Aerorivi_00050 (Rfaq_1) [XLT98344.1]
  Aerorivi_04512 (Rfaq_2) (fragment) [XLU02523.1]
GT14
  Aerorivi_01244 [XLT99455.1]
GT19
  Aerorivi_01195 (LpxB) [XLT99410.1]
GT28
  Aerorivi_00438 (MurG) [XLT98700.1]
GT30
  Aerorivi_00122 (WaaA) [XLT98410.1]
GT35
  Aerorivi_02124 (MalP) [XLU00293.1]
GT51
  Aerorivi_02435 (Pbpg_2) [XLU00589.1]
  Aerorivi_03418 (MrcA) [XLU01519.1]
  Aerorivi_02974 (PbpF) [XLU01101.1]
  Aerorivi_00730 (Mrcb_2) [XLT98979.1]
GT84+GH189
  Aerorivi_01203 [XLT99418.1]
GT99
  Aerorivi_01582 [XLT99779.1]
GT104
  Aerorivi_03451 [XLU01548.1]
GT119
  Aerorivi_03478 (MrdB) [XLU01575.1]
  Aerorivi_00437 (FtsW) [XLT98699.1]
GT121
  Aerorivi_04514 [XLU02525.1]
GTnc
  Aerorivi_01222 [XLT99435.1]
CE9
  Aerorivi_03154 (NagA) [XLU01277.1]
CE11
  Aerorivi_00443 (LpxC) [XLT98705.1]
AA10+CBM73
  Aerorivi_03882 (GbpA) [XLU01929.1]
CBM5+CBM5
  Aerorivi_00902 (Chia_2) [XLT99142.1]
CBM34+GH13
  Aerorivi_00159 (MalZ) [XLT98447.1]
CBM48+GH13
  Aerorivi_03810 (GlgB) [XLU01879.1]
  Aerorivi_03856 (PulA) [XLU01911.1]
  Aerorivi_03809 (GlgX) [XLU01878.1]
CBM50
  Aerorivi_04418 [XLU02437.1]
  Aerorivi_00799 (AmiB) [XLT99040.1]
CBM50+CBM50
  Aerorivi_00673 (CwlS) [XLT98923.1]
CBM73+GH18+CBM5
  Aerorivi_03653 [XLU01744.1]
CBMnc
  Aerorivi_00042 [XLT98336.1]